Organism: Kineococcus xinjiangensis. Proteins placed by automatic annotation (unreviewed entries).

Sub-pathway: CDP-diacylglycerol from sn-glycerol 3-phosphate
Step 3 of 3: phosphatidate cytidylyltransferase (EC 2.7.7.41). Genes: CLV92_101206 (A0A2S6IW95)
  a 1,2-diacyl-sn-glycero-3-phosphate + CTP + H(+) = a CDP-1,2-diacyl-sn-glycerol + diphosphate [RHEA:16229]

Pathway: CDP-diacylglycerol biosynthesis (phospholipid metabolism) in Kineococcus xinjiangensis.
